EMBL GEMs Sphingopyxis terrae NBRC 15098 203 1: Folate Metabolism
Organism: Sphingopyxis terrae NBRC 15098 203 1
12 reactions and 9 genes.
The model file names no subsystems; reactions are grouped by the subsystem or pathway that their identifiers have in BiGG, VMH, KEGG or MetaCyc, so a group may be only a fragment of its pathway.

- Nicotinamide adenine dinucleotide phosphate - reduced + Folate -> 7,8-Dihydrofolate + Nicotinamide adenine dinucleotide phosphate in the cytosol. Folate reductase (EC 1.5.1.3), encoded by WP_062901770.1.
- Glycolaldehyde + H2O + Nicotinamide adenine dinucleotide -> Glycolate + 2 H+ + Nicotinamide adenine dinucleotide - reduced in the cytosol. Glycolaldehyde dehydrogenase (EC 1.2.1.21), encoded by WP_062900803.1.
- ATP + 2 Amino 4 hydroxy 6 hydroxymethyl 7 8 dihydropteridine -> AMP + H+ + 2 Amino 4 hydroxy 6 hydroxymethyl 7 8 dihydropteridine diphosphate in the cytosol. 2-amino-4-hydroxy-6-hydroxymethyldihydropteridine diphosphokinase, encoded by WP_062903197.1.
- 4-Aminobenzoate + 2 Amino 4 hydroxy 6 hydroxymethyl 7 8 dihydropteridine diphosphate -> Dihydropteroate + Diphosphate in the cytosol. Dihydropteroate synthase (EC 2.5.1.15), encoded by WP_062902324.1 or WP_062903197.1.
- 5,10-Methylenetetrahydrofolate + Nicotinamide adenine dinucleotide phosphate <-> 5,10-Methenyltetrahydrofolate + Nicotinamide adenine dinucleotide phosphate - reduced in the cytosol. Methylenetetrahydrofolate dehydrogenase (NADP) (EC 1.5.1.5), encoded by WP_062901678.1.
- H2O + 5,10-Methenyltetrahydrofolate <-> 10-Formyltetrahydrofolate + H+ in the cytosol. Methenyltetrahydrofolate cyclohydrolase (EC 3.5.4.9), encoded by WP_062901678.1.
- 10-Formyltetrahydrofolate + H2O -> Formate + H+ + 5,6,7,8-Tetrahydrofolate in the cytosol. Formyltetrahydrofolate deformylase (EC 3.5.1.10), encoded by WP_062900861.1.
- H2O + 5,10-Methenyltetrahydrofolate -> 5-Formyltetrahydrofolate + H+ in the cytosol. Tetrahydrofolate aminomethyltransferase (EC 2.1.2.10), encoded by WP_062902258.1.
- 5-Formyltetrahydrofolate + H+ -> H2O + 5,10-Methenyltetrahydrofolate in the cytosol. Aminomethyltransferase (EC 2.1.2.10), encoded by WP_062902402.1.
- 5-Formyltetrahydrofolate + ATP -> ADP + 5,10-Methenyltetrahydrofolate + Phosphate in the cytosol. 5 formethyltetrahydrofolate cyclo ligase (EC 6.3.3.2), encoded by WP_062902402.1.
- 2 H+ + 5,10-Methylenetetrahydrofolate + Nicotinamide adenine dinucleotide - reduced -> 5-Methyltetrahydrofolate + Nicotinamide adenine dinucleotide in the cytosol. 5,10-methylenetetrahydrofolate reductase (NADH) (EC 1.5.1.20), encoded by WP_062900970.1.
- H+ + 5,10-Methylenetetrahydrofolate + Nicotinamide adenine dinucleotide - reduced -> 5-Methyltetrahydrofolate + Nicotinamide adenine dinucleotide in the cytosol. 5,10-methylenetetrahydrofolate reductase (NADH) (EC 1.5.1.20), encoded by WP_062900970.1.